Adenosylcobalamin biosynthesis in Ureibacillus acetophenoni

Class: Cofactor biosynthesis. Proteins placed by automatic annotation (unreviewed entries).

Sub-pathway: cob(II)yrinate a,c-diamide from sirohydrochlorin (anaerobic route)
Step 10 of 10: cobyrinate a,c-diamide synthase (glutamine-hydrolyzing) (EC 6.3.5.11). Genes: cbiA (SAMN05877842_11455, A0A285UMY3)
  cob(II)yrinate + 2 L-glutamine + 2 ATP + 2 H2O = cob(II)yrinate a,c diamide + 2 L-glutamate + 2 ADP + 2 phosphate + 2 H(+) [RHEA:26289]

Sub-pathway: adenosylcobalamin from cob(II)yrinate a,c-diamide
Step 2 of 7: corrinoid adenosyltransferase (EC 2.5.1.17). Genes: SAMN05877842_10134 (A0A285TZW6)
  2 cob(II)yrinate a,c diamide + reduced [electron-transfer flavoprotein] + 2 ATP = 2 adenosylcob(III)yrinate a,c-diamide + 2 triphosphate + oxidized [electron-transfer flavoprotein] + 3 H(+) [RHEA:11528]
  2 cob(II)alamin + reduced [electron-transfer flavoprotein] + 2 ATP = 2 adenosylcob(III)alamin + 2 triphosphate + oxidized [electron-transfer flavoprotein] + 3 H(+) [RHEA:28671]
Step 5 of 7: adenosylcobinamide-phosphate guanylyltransferase (EC 2.7.7.62); adenosylcobinamide kinase (EC 2.7.1.156). Genes: SAMN05877842_11464 (A0A285UMF7)
  adenosylcob(III)inamide phosphate + GTP + H(+) = adenosylcob(III)inamide-GDP + diphosphate [RHEA:22712]
  adenosylcob(III)inamide + GTP = adenosylcob(III)inamide phosphate + GDP + H(+) [RHEA:15765]
  adenosylcob(III)inamide + ATP = adenosylcob(III)inamide phosphate + ADP + H(+) [RHEA:15769]
Step 5 of 7: adenosylcobinamide-phosphate guanylyltransferase (EC 2.7.7.62); adenosylcobinamide kinase (EC 2.7.1.156). Genes: SAMN05877842_11461 (A0A285UMK4)
  adenosylcob(III)inamide phosphate + GTP + H(+) = adenosylcob(III)inamide-GDP + diphosphate [RHEA:22712]
  adenosylcob(III)inamide + ATP = adenosylcob(III)inamide phosphate + ADP + H(+) [RHEA:15769]
  adenosylcob(III)inamide + GTP = adenosylcob(III)inamide phosphate + GDP + H(+) [RHEA:15765]
Step 7 of 7: adenosylcobinamide-GDP ribazoletransferase (EC 2.7.8.26). Genes: cobS (SAMN05877842_11462, A0A285US55)
  alpha-ribazole + adenosylcob(III)inamide-GDP = adenosylcob(III)alamin + GMP + H(+) [RHEA:16049]
  alpha-ribazole 5'-phosphate + adenosylcob(III)inamide-GDP = adenosylcob(III)alamin 5'-phosphate + GMP + H(+) [RHEA:23560]

Not placed at a step:
Member: threonine-phosphate decarboxylase (EC 4.1.1.81). Genes: SAMN05877842_11460 (A0A285UMZ4)
  O-phospho-L-threonine + H(+) = (R)-1-aminopropan-2-yl phosphate + CO2 [RHEA:11492]
Other members. Genes: cobD (SAMN05877842_11459, A0A285UMC1), cobQ (SAMN05877842_11458, A0A285UMR7)
